# Sphingolipid metabolism - Proteiniphilum propionicum
KEGG pathway proj00600
Organism: Proteiniphilum propionicum (Prokaryotes > Bacteria > Bacteroidota > Proteiniphilum)
Projected from a reference pathway through KEGG orthologs, so not all of it need apply to this organism.
Only part of this genome's gene assignments is listed here.
Class: Metabolism > Lipid metabolism

[Reactions]
  3-Dehydrosphinganine => Oxidized ceramide. 3-Dehydrosphinganine + Acyl-CoA <=> Oxidized ceramide + CoA (R13552, EC 2.3.1.-). Catalysed by bacterial ceramide synthase: KDN43_03195.
  Lactosylceramide => Glucosylceramide. Lactosylceramide + H2O <=> Glucosylceramide + D-Galactose (R03355, EC 3.2.1.23). Catalysed by beta-galactosidase: KDN43_03605.
  Gangliotriaosylceramide-II3 sulfate => Lactosylceramide sulfate. Gangliotriaosylceramide-II3 sulfate + H2O <=> Lactosylceramide sulfate + N-Acetyl-D-galactosamine (R12963, EC 3.2.1.52). Catalysed by hexosaminidase: KDN43_01415, KDN43_13480.
  GM4 => Galactosylceramide. Galactosylceramide + N-Acetylneuraminate <=> GM4 + H2O (R04018, EC 3.2.1.18). Catalysed by sialidase-1: KDN43_10315, KDN43_10330.
  Globoside => alpha-D-Galactosyl-(1->4)-beta-D-galactosyl-(1->4)-beta-D-glucosyl-(1<->1)-ceramide. alpha-D-Galactosyl-(1->4)-beta-D-galactosyl-(1->4)-beta-D-glucosyl-(1<->1)-ceramide + N-Acetyl-D-galactosamine <=> Globoside + H2O (R04184, EC 3.2.1.52). Catalysed by hexosaminidase: KDN43_01415, KDN43_13480.
  N-Acetyl-D-galactosaminyl-(N-acetylneuraminyl)-D-galactosyl-D-glucosylceramide => GM3. N-Acetyl-D-galactosaminyl-(N-acetylneuraminyl)-D-galactosyl-D-glucosylceramide + H2O <=> GM3 + N-Acetyl-D-galactosamine (R04586, EC 3.2.1.52). Catalysed by hexosaminidase: KDN43_01415, KDN43_13480.
  GM3 => Lactosylceramide. Lactosylceramide + N-Acetylneuraminate <=> GM3 + H2O (R03491, EC 3.2.1.18). Catalysed by sialidase-1: KDN43_10315, KDN43_10330.
  GA2 => Lactosylceramide. GA2 + H2O <=> Lactosylceramide + N-Acetyl-D-galactosamine (R03492, EC 3.2.1.52). Catalysed by hexosaminidase: KDN43_01415, KDN43_13480.
